GMP biosynthesis in Rothia amarae

Class: Purine metabolism. Proteins placed by automatic annotation (unreviewed entries).

Sub-pathway: GMP from XMP (L-Gln route)
Step 1 of 1: GMP synthase (glutamine-hydrolyzing) (EC 6.3.5.2). Genes: guaA (IDM48_03410, A0A7H2BLC9)
  XMP + L-glutamine + ATP + H2O = GMP + L-glutamate + AMP + diphosphate + 2 H(+) [RHEA:11680]
